Organism: Oryza alta
Source: MapMan bin assignment (PLAZA 5.0)

Genes assigned to this bin (1):
- GWHGAZTO046756

MapMan bin: RNA processing > pre-mRNA splicing > U6-associated LSm accessory ribonucleoprotein complex > component LSm2
Identifier: 16.2.3.2
Parent bin: RNA processing > pre-mRNA splicing > U6-associated LSm accessory ribonucleoprotein complex
